NAD(+) biosynthesis in Balneicella halophila

Class: Cofactor biosynthesis. Proteins placed by automatic annotation (unreviewed entries).

Sub-pathway: nicotinate D-ribonucleotide from nicotinate
Step 1 of 1: nicotinate phosphoribosyltransferase (EC 6.3.4.21). Genes: C7377_1732 (A0A7L4UNG4)
  5-phospho-alpha-D-ribose 1-diphosphate + nicotinate + ATP + H2O = nicotinate beta-D-ribonucleotide + ADP + phosphate + diphosphate [RHEA:36163]

Sub-pathway: deamido-NAD(+) from nicotinate D-ribonucleotide
Step 1 of 1: nicotinate-nucleotide adenylyltransferase (EC 2.7.7.18). Genes: nadD (C7377_1455, A0A7L4UMH6)
  nicotinate beta-D-ribonucleotide + ATP + H(+) = deamido-NAD(+) + diphosphate [RHEA:22860]

Sub-pathway: NAD(+) from deamido-NAD(+) (L-Gln route)
Step 1 of 1: NAD(+) synthase (glutamine-hydrolyzing) (EC 6.3.5.1). Genes: nadE (C7377_0806, A0A7L4URS6)
  deamido-NAD(+) + L-glutamine + ATP + H2O = L-glutamate + AMP + diphosphate + NAD(+) + H(+) [RHEA:24384]
